Organism: Amycolatopsis balhimycina DSM 5908. Proteins placed by automatic annotation (unreviewed entries).

Member: UDP-N-acetylglucosamine diphosphorylase (EC 2.7.7.23); glucosamine-1-phosphate N-acetyltransferase (EC 2.3.1.157). Genes: glmU (DMA12_22560, A0A428WG73)
  N-acetyl-alpha-D-glucosamine 1-phosphate + UTP + H(+) = UDP-N-acetyl-alpha-D-glucosamine + diphosphate [RHEA:13509]
  alpha-D-glucosamine 1-phosphate + acetyl-CoA = N-acetyl-alpha-D-glucosamine 1-phosphate + CoA + H(+) [RHEA:13725]

Pathway: LPS lipid A biosynthesis (bacterial outer membrane biogenesis) in Amycolatopsis balhimycina DSM 5908.
